Cyanate Degradation (SMP0345748)

Organism: Kingella oralis ATCC 51147
Category: Metabolite Pathway / Metabolic
Propagated by homology from SMP0002111

Reactions among these elements:
1. Carbon dioxide + Water => Carbamic acid; catalysed by carbonate dehydratase

Compounds and other labels in the diagram:
Ammonium; Carbamic acid; Carbon dioxide; Cyanate; Hydrogen carbonate; Hydrogen Ion; Protein; Water

Summary:
The cyanate degradation pathway begins with the transportation of cyanate into the cytosol through a cynX transporter. Once inside the cytosol cyanate reacts with hydrogen carbonate and a hydrogen ion through a cyanase resulting in the release of carbon dioxide and carbamate. Carbamate reacts spontaneously with hydrogen resulting in the release of ammonium and carbon dioxide. Carbon dioxide reacts with water through carbonic anhydrase resulting in the release of hydrogen ion and hydrogen carbonate.